One subsystem of EMBL GEMs Actinomyces provencensis SN12, a genome-scale metabolic model of Actinomyces provencensis SN12: 3 reactions and 4 genes.
The model file names no subsystems; reactions are grouped by the subsystem or pathway that their identifiers have in BiGG, VMH, KEGG or MetaCyc, so a group may be only a fragment of its pathway.

1. Acyl-CoA dehydrogenase (butanoyl-CoA), EC 1.3.99.2
   Crotonoyl-CoA + H+ + NADH => Butanoyl-CoA + NAD+  (cytosol)
   Genes: WP_075889895.1 or WP_075893070.1

2. Acyl-CoA dehydrogenase (hexanoyl-CoA), EC 1.3.1.44
   H+ + Trans-Hex-2-enoyl-CoA + NADH => Hexanoyl-CoA (n-C6:0CoA) + NAD+  (cytosol)
   Genes: WP_075889895.1

3. Fatty acid  CoA ligase  tetradecanoate
   ATP + CoA + Tetradecanoate (n-C14:0) => AMP + Diphosphate + Tetradecanoyl-CoA (n-C14:0CoA)  (cytosol)
   Genes: WP_075888414.1 or WP_075890067.1

Genes: WP_075889895.1, WP_075893070.1, WP_075888414.1, WP_075890067.1

Subsystem: Fatty Acid Degradation